# Amino acid metabolism > degradation > threonine > threonine aldolase

Organism: Carica papaya
Source: MapMan bin assignment (PLAZA 5.0)

Genes assigned to this bin (2):
- Cpa.g.sc306.3
- Cpa.g.c29671.4

Identifier: 4.2.5.1
Parent bin: Amino acid metabolism > degradation > threonine
